External stimuli response > gravity > sensing and signalling
Oryza sativa ssp. indica, MapMan bin assignment (PLAZA 5.0)

Identifier: 26.3.1
Parent bin: External stimuli response > gravity
Child terms with annotated genes: External stimuli response > gravity > sensing and signalling > signalling protein factor (LAZY) (3); External stimuli response > gravity > sensing and signalling > regulatory protein factor (RLD) (2); External stimuli response > gravity > sensing and signalling > transcription factor (SHR) (2); External stimuli response > gravity > sensing and signalling > transcription factor (SCR) (2); External stimuli response > gravity > sensing and signalling > signalling protein factor (ARG1) (3)

External stimuli response > gravity > sensing and signalling > signalling protein factor (LAZY) (3):
OsR498G0306160000.01, OsR498G0917539200.01, OsR498G1120166100.01

External stimuli response > gravity > sensing and signalling > regulatory protein factor (RLD) (2):
OsR498G0102752500.01, OsR498G0509574900.01

External stimuli response > gravity > sensing and signalling > transcription factor (SHR) (2):
OsR498G0306272800.01, OsR498G0714661100.01

External stimuli response > gravity > sensing and signalling > transcription factor (SCR) (2):
OsR498G1119347500.01, OsR498G1220851500.01

External stimuli response > gravity > sensing and signalling > signalling protein factor (ARG1) (3):
- OsR498G0101105500.01
- OsR498G0204745100.01
- OsR498G0611965600.01
